A KEGG organism pathway
Organism: Pectobacterium versatile (Prokaryotes > Bacteria > Enterobacteria > Pectobacterium)
Derived from the reference map by orthology, which does not show that the pathway is active here.

Genes
  gapA (OA04_22950): glyceraldehyde-3-phosphate dehydrogenase [K00134; EC 1.2.1.12]

Name of this pathway: Pathogenic Escherichia coli infection - Pectobacterium versatile
KEGG pathway pvz05130
Class: Human Diseases > Infectious disease: bacterial
